Organism: Avicennia marina
Source: MapMan bin assignment (PLAZA 5.0)

Triose-phosphate translocation (1):
MSTRG.15850

Biosynthesis (16):
MSTRG.10352, MSTRG.1282, MSTRG.1359, MSTRG.13610, MSTRG.15816, MSTRG.19233, MSTRG.19325, MSTRG.20625, MSTRG.2147, MSTRG.25165, MSTRG.26349, MSTRG.26590, MSTRG.3676, MSTRG.4234, MSTRG.5811, MSTRG.8991

Translocation (1):
MSTRG.686

Degradation (35):
MSTRG.11548, MSTRG.127, MSTRG.1539, MSTRG.16862, MSTRG.17221, MSTRG.17614, MSTRG.17719, MSTRG.18136, MSTRG.18309, MSTRG.18447, MSTRG.19273, MSTRG.19428, MSTRG.19551, MSTRG.20779, MSTRG.21361, MSTRG.21645, MSTRG.21755, MSTRG.22004, MSTRG.22635, MSTRG.23618, MSTRG.25457, MSTRG.26498, MSTRG.27188, MSTRG.3674, MSTRG.4754,
MSTRG.5151, MSTRG.5430, MSTRG.5860, MSTRG.5862, MSTRG.5981, MSTRG.6023, MSTRG.8428, MSTRG.8562, MSTRG.8818, MSTRG.9760

Regulation of partitioning (2):
MSTRG.12679, MSTRG.17878

MapMan bin: Carbohydrate metabolism > sucrose metabolism
Identifier: 3.1
Parent bin: Carbohydrate metabolism
Child terms with annotated genes: Carbohydrate metabolism > sucrose metabolism > triose-phosphate translocation (1); Carbohydrate metabolism > sucrose metabolism > biosynthesis (16); Carbohydrate metabolism > sucrose metabolism > translocation (1); Carbohydrate metabolism > sucrose metabolism > degradation (35); Carbohydrate metabolism > sucrose metabolism > regulation of sucrose/starch partitioning (2)
